Organism: Conexibacter woesei DSM 14684. Proteins placed by automatic annotation (unreviewed entries).

Member: mannonate dehydratase (EC 4.2.1.8). Genes: Cwoe_2506 (D3F8G4)
  D-mannonate = 2-dehydro-3-deoxy-D-gluconate + H2O [RHEA:20097]

Pathway: pentose and glucuronate interconversion (carbohydrate metabolism) in Conexibacter woesei DSM 14684.
